GMP biosynthesis in Allofrancisella frigidaquae

Class: Purine metabolism. Proteins placed by automatic annotation (unreviewed entries).

Sub-pathway: GMP from XMP (L-Gln route)
Step 1 of 1: GMP synthase (glutamine-hydrolyzing) (EC 6.3.5.2). Genes: guaA (E3E15_04105, A0A6M3HTJ0)
  XMP + L-glutamine + ATP + H2O = GMP + L-glutamate + AMP + diphosphate + 2 H(+) [RHEA:11680]
